Organism: Companilactobacillus allii. Proteins placed by automatic annotation (unreviewed entries).

Member: acyl phosphate:glycerol-3-phosphate acyltransferase (EC 2.3.1.275). Genes: plsY (BTM29_09920, A0A1P8Q4R0)
  an acyl phosphate + sn-glycerol 3-phosphate = a 1-acyl-sn-glycero-3-phosphate + phosphate [RHEA:34075]
Member: phosphate acyltransferase (EC 2.3.1.274). Genes: plsX (BTM29_08555, A0A1P8Q418)
  a fatty acyl-[ACP] + phosphate = an acyl phosphate + holo-[ACP] [RHEA:42292]

Pathway: phospholipid metabolism (lipid metabolism) in Companilactobacillus allii.
